EMBL GEMs Dolichospermum circinale AWQC310F: Cofactor and Prosthetic Group Biosynthesis
Organism: Dolichospermum circinale AWQC310F
114 reactions and 95 genes.
The model file names no subsystems; reactions are grouped by the subsystem or pathway that their identifiers have in BiGG, VMH, KEGG or MetaCyc, so a group may be only a fragment of its pathway.

1. 4-Hydroxy-L-threonine kinase, EC 2.7.1
   4-Hydroxy-L-threonine + ATP → ADP + H+ + O-Phospho-4-hydroxy-L-threonine  (cytosol)

2. Pyridoxine 5'-phosphate synthase
   1-deoxy-D-xylulose 5-phosphate + NAD+ + O-Phospho-4-hydroxy-L-threonine → CO2 + H+ + 2 H2O + NADH + Pyridoxine 5'-phosphate + Phosphate  (cytosol)
   Genes: WP_028083693.1

3. Pyridoxine 5'-phosphate oxidase, EC 1.4.3.5
   O2 + Pyridoxine 5'-phosphate → Hydrogen peroxide + Pyridoxal 5'-phosphate  (cytosol)
   Genes: WP_028082262.1 or WP_028083260.1 or WP_035368245.1

4. D-alanine transaminase
   D-Alanine + Pyridoxal 5'-phosphate → Pyridoxamine 5'-phosphate + Pyruvate  (cytosol)

5. Hypothetical enyme, EC 3.1.3.74
   H2O + Pyridoxamine 5'-phosphate → Phosphate + Pyridoxamine  (cytosol)

6. Pyridoxamine 5'-phosphate oxidase, EC 1.4.3.5
   H2O + O2 + Pyridoxamine 5'-phosphate → Hydrogen peroxide + Ammonium + Pyridoxal 5'-phosphate  (cytosol)
   Genes: WP_028082262.1 or WP_028083260.1 or WP_035368245.1

7. Pyridoxal 5-phosphate phosphatase, EC 3.1.3.74
   H2O + Pyridoxal 5'-phosphate → Phosphate + Pyridoxal  (cytosol)
   Genes: WP_028082689.1

8. Pyridoxal kinase, EC 2.7.1.35
   ATP + Pyridoxal → ADP + H+ + Pyridoxal 5'-phosphate  (cytosol)

9. 1-deoxy-D-xylulose 5-phosphate synthase, EC 2.2.1.7
   Glyceraldehyde 3-phosphate + H+ + Pyruvate → CO2 + 1-deoxy-D-xylulose 5-phosphate  (cytosol)
   Genes: WP_028084435.1

10. 1-deoxy-D-xylulose reductoisomerase, EC 1.1.1.267
   1-deoxy-D-xylulose 5-phosphate + H+ + NADPH → 2-C-methyl-D-erythritol 4-phosphate + NADP+  (cytosol)
   Genes: WP_028085119.1

11. 2-C-methyl-D-erythritol 4-phosphate cytidylyltransferase, EC 2.7.7.60
   2-C-methyl-D-erythritol 4-phosphate + CTP + H+ → 4-(cytidine 5'-diphospho)-2-C-methyl-D-erythritol + Diphosphate  (cytosol)
   Genes: WP_028084416.1

12. 4-(cytidine 5'-diphospho)-2-C-methyl-D-erythritol kinase, EC 2.7.1.148
   4-(cytidine 5'-diphospho)-2-C-methyl-D-erythritol + ATP → 2-phospho-4-(cytidine 5'-diphospho)-2-C-methyl-D-erythritol + ADP + H+  (cytosol)
   Genes: WP_028082334.1

13. 2-C-methyl-D-erythritol 2,4-cyclodiphosphate synthase, EC 4.6.1.12
   2-phospho-4-(cytidine 5'-diphospho)-2-C-methyl-D-erythritol → 2-C-methyl-D-erythritol 2,4-cyclodiphosphate + CMP  (cytosol)
   Genes: WP_028082791.1

14. Thiazole phosphate synthesis
   ATP + L-Cysteine + 1-deoxy-D-xylulose 5-phosphate + L-Tyrosine → 4-Methyl-5-(2-phosphoethyl)-thiazole + L-Alanine + AMP + CO2 + H+ + H2O + Diphosphate + 4-Hydroxy-benzyl alcohol  (cytosol)
   Genes: WP_028082355.1 or WP_028084966.1

15. Thiamine-phosphate diphosphorylase, EC 2.5.1.3
   2-Methyl-4-amino-5-hydroxymethylpyrimidine diphosphate + 4-Methyl-5-(2-phosphoethyl)-thiazole + H+ → Diphosphate + Thiamin monophosphate  (cytosol)
   Genes: WP_028082354.1

16. Thiamine-phosphate kinase, EC 2.7.4.16
   ATP + Thiamin monophosphate → ADP + Thiamine diphosphate  (cytosol)
   Genes: WP_028085441.1

17. 2-oxoglutarate decarboxylase, EC 4.1.1.71
   2-Oxoglutarate + H+ + Thiamine diphosphate → CO2 + Succinate semialdehyde-thiamin diphosphate anion  (cytosol)
   Genes: WP_028084936.1

18. 2-succinyl-6-hydroxy-2,4-cyclohexadiene 1-carboxylate synthase
   Isochorismate + Succinate semialdehyde-thiamin diphosphate anion → 2-Succinyl-6-hydroxy-2,4-cyclohexadiene-1-carboxylate + Pyruvate + Thiamine diphosphate  (cytosol)
   Genes: WP_028084936.1

19. O-succinylbenzoate-CoA synthase, EC 4.2.1.113
   2-Succinyl-6-hydroxy-2,4-cyclohexadiene-1-carboxylate → H2O + O-Succinylbenzoate  (cytosol)
   Genes: WP_028084270.1

20. O-succinylbenzoate-CoA ligase, EC 6.2.1.26
   ATP + CoA + O-Succinylbenzoate → AMP + Diphosphate + O-Succinylbenzoyl-CoA  (cytosol)
   Genes: WP_028084269.1

21. Naphthoate synthase, EC 4.1.3.36
   O-Succinylbenzoyl-CoA → CoA + 1,4-Dihydroxy-2-naphthoate  (cytosol)
   Genes: WP_035367887.1

22. 1,4-dihydroxy-2-naphthoate octaprenyltransferase
   1,4-Dihydroxy-2-naphthoate + All-trans-Octaprenyl diphosphate → 2-Demethylmenaquinone 8 + CO2 + H+ + Diphosphate  (cytosol)

23. Pyridoxine 5-phosphate phosphatase, EC 3.1.3.74
   H2O + Pyridoxine 5'-phosphate → Phosphate + Pyridoxine  (cytosol)
   Genes: WP_028082689.1

24. Pyridoxine kinase, EC 2.7.1.35
   ATP + Pyridoxine → ADP + H+ + Pyridoxine 5'-phosphate  (cytosol)

25. 4-amino-4-deoxychorismate synthase, EC 2.6.1.85
   Chorismate + L-Glutamine → 4-amino-4-deoxychorismate + L-Glutamate  (cytosol)
   Genes: WP_028082127.1

26. 4-aminobenzoate synthase, EC 4.1.3.38
   4-amino-4-deoxychorismate → 4-Aminobenzoate + H+ + Pyruvate  (cytosol)
   Genes: WP_028082127.1

27. Dihydrofolate synthase, EC 6.3.2.17
   ATP + Dihydropteroate + L-Glutamate → ADP + 7,8-Dihydrofolate + H+ + Phosphate  (cytosol)
   Genes: WP_028083421.1 or WP_028084567.1

28. Dihydrofolate reductase, EC 1.5.1.3
   7,8-Dihydrofolate + H+ + NADPH ⇌ NADP+ + 5,6,7,8-Tetrahydrofolate  (cytosol)

29. Gamma-glutamylcysteine synthetase, EC 6.3.2.2
   ATP + L-Cysteine + L-Glutamate → ADP + Gamma-L-Glutamyl-L-cysteine + H+ + Phosphate  (cytosol)

30. Glutathione synthetase, EC 6.3.2.3
   ATP + Gamma-L-Glutamyl-L-cysteine + Glycine → ADP + Reduced glutathione + H+ + Phosphate  (cytosol)
   Genes: WP_028082850.1

31. Formaldehyde glutathione ligase (spontaneous), EC 4.4.1.22
   Formaldehyde + Reduced glutathione ⇌ Hydroxymethylglutathione  (cytosol)
   Genes: none (spontaneous)

32. Formaldehyde dehydrogenase, EC 1.1.1, 1.1.1.284
   Hydroxymethylglutathione + NAD+ ⇌ S-Formylglutathione + H+ + NADH  (cytosol)
   Genes: WP_028082804.1

33. S-Formylglutathione hydralase, EC 3.1.2.12
   S-Formylglutathione + H2O → Formate + Reduced glutathione + H+  (cytosol)

34. Glutathione oxidoreductase, EC 1.8.1.7
   Oxidized glutathione + H+ + NADPH ⇌ 2 Reduced glutathione + NADP+  (cytosol)
   Genes: WP_028084830.1 or WP_028085174.1

35. Glutamyl-tRNA synthetase, EC 6.1.1.24
   ATP + L-Glutamate + TRNA (Glu) → AMP + L-Glutamyl-tRNA(Glu) + Diphosphate  (cytosol)
   Genes: WP_028083740.1

36. Glutamyl-tRNA reductase, EC 1.2.1.70
   L-Glutamyl-tRNA(Glu) + H+ + NADPH → L-Glutamate 1-semialdehyde + NADP+ + TRNA (Glu)  (cytosol)
   Genes: WP_028082658.1

37. Glutamate-1-semialdehyde aminotransferase, EC 5.4.3.8
   L-Glutamate 1-semialdehyde ⇌ 5-Amino-4-oxopentanoate  (cytosol)
   Genes: WP_028082175.1

38. Porphobilinogen synthase, EC 4.2.1.24
   2 5-Amino-4-oxopentanoate → H+ + 2 H2O + Porphobilinogen  (cytosol)
   Genes: WP_028084839.1 or WP_028084910.1

39. Hydroxymethylbilane synthase, EC 4.3.1.8
   H2O + 4 Porphobilinogen → Hydroxymethylbilane + 4 Ammonium  (cytosol)
   Genes: WP_028084606.1

40. Uroporphyrinogen-III synthase, EC 4.2.1.75
   Hydroxymethylbilane → H2O + Uroporphyrinogen III  (cytosol)
   Genes: WP_035367777.1

41. Uroporphyrinogen decarboxylase (uroporphyrinogen III), EC 4.1.1.37
   4 H+ + Uroporphyrinogen III → 4 CO2 + Coproporphyrinogen III  (cytosol)
   Genes: WP_028083933.1

42. Coproporphyrinogen oxidase (O2 required), EC 1.3.3.3
   Coproporphyrinogen III + 2 H+ + O2 → 2 CO2 + 2 H2O + Protoporphyrinogen IX  (cytosol)
   Genes: WP_028083519.1 or WP_028084190.1

43. Protoporphyrinogen oxidase (aerobic), EC 1.3.3.4
   1.5 O2 + Protoporphyrinogen IX → 3 H2O + Protoporphyrin  (cytosol)
   Genes: WP_028083925.1 or WP_028085029.1

44. Ferrochelatase, EC 4.99.1.1
   Fe2+ + Protoporphyrin → 2 H+ + Protoheme  (cytosol)
   Genes: WP_028083452.1

45. Heme O synthase, EC 2.5.1.-
   Farnesyl diphosphate + H2O + Protoheme → Heme O + Diphosphate  (cytosol)
   Genes: WP_028082156.1

46. Oxygen Independent coproporphyrinogen-III oxidase, EC 1.3.99.22
   2 S-Adenosyl-L-methionine + Coproporphyrinogen III → 2 CO2 + 2 5'-Deoxyadenosine + 2 L-Methionine + Protoporphyrinogen IX  (cytosol)
   Genes: WP_028083756.1 or WP_028084190.1

47. 5'-deoxyadenosine nuclosidase
   5'-Deoxyadenosine + H2O → 5'-deoxyribose + Adenine  (cytosol)

48. S-adenosylmethione:2-demthylmenaquinole methyltransferase (menaquinone 8), EC 2.1.1.163
   2-Demethylmenaquinol 8 + S-Adenosyl-L-methionine → S-Adenosyl-L-homocysteine + H+ + Menaquinol 8  (cytosol)
   Genes: WP_028083453.1

49. 5-amino-6-(5-phosphoribosylamino)uracil reductase, EC 1.1.1.193
   5-Amino-6-(5'-phosphoribosylamino)uracil + H+ + NADPH → 5-Amino-6-(5'-phosphoribitylamino)uracil + NADP+  (cytosol)
   Genes: WP_028085145.1

50. Pyrimidine phosphatase, EC 3.1.3.-
   5-Amino-6-(5'-phosphoribitylamino)uracil + H2O → 4-(1-D-Ribitylamino)-5-aminouracil + Phosphate  (cytosol)

51. Riboflavin synthase, EC 2.5.1.78
   4-(1-D-Ribitylamino)-5-aminouracil + 3,4-dihydroxy-2-butanone 4-phosphate → 6,7-Dimethyl-8-(1-D-ribityl)lumazine + 2 H2O + Phosphate  (cytosol)
   Genes: WP_028083222.1

52. Riboflavin synthase, EC 2.5.1.9
   2 6,7-Dimethyl-8-(1-D-ribityl)lumazine → 4-(1-D-Ribitylamino)-5-aminouracil + Riboflavin  (cytosol)
   Genes: WP_028082840.1

53. Riboflavin kinase, EC 2.7.1.26
   ATP + Riboflavin → ADP + FMN + H+  (cytosol)
   Genes: WP_028083085.1

54. FMN adenylyltransferase, EC 2.7.7.2
   ATP + FMN + H+ → FAD + Diphosphate  (cytosol)
   Genes: WP_028083085.1

55. Aspartate 1-decarboxylase, EC 4.1.1.15
   L-Aspartate + H+ → Beta-Alanine + CO2  (cytosol)
   Genes: WP_028085078.1 or WP_081677532.1

56. Pantothenate synthase, EC 6.3.2.1
   Beta-Alanine + ATP + (R)-Pantoate → AMP + H+ + (R)-Pantothenate + Diphosphate  (cytosol)
   Genes: WP_028084562.1

57. Pantothenate kinase, EC 2.7.1.33
   ATP + (R)-Pantothenate → D-4'-Phosphopantothenate + ADP + H+  (cytosol)
   Genes: WP_028082996.1

58. L-aspartate oxidase
   L-Aspartate + Ubiquinone-8 → H+ + Iminoaspartate + Ubiquinol-8  (cytosol)
   Genes: WP_081677603.1

59. Quinolinate synthase, EC 2.5.1.72
   Dihydroxyacetone phosphate + Iminoaspartate → 2 H2O + Phosphate + Quinolinate  (cytosol)
   Genes: WP_028083952.1

60. Nicotinate-nucleotide diphosphorylase (carboxylating), EC 2.4.2.19
   2 H+ + 5-Phospho-alpha-D-ribose 1-diphosphate + Quinolinate → CO2 + Nicotinate D-ribonucleotide + Diphosphate  (cytosol)
   Genes: WP_028083895.1

61. L-aspartate oxidase
   L-Aspartate + Menaquinone 8 → H+ + Iminoaspartate + Menaquinol 8  (cytosol)
   Genes: WP_081677603.1

62. L-aspartate oxidase, EC 1.5.99
   L-Aspartate + Fumarate → H+ + Iminoaspartate + Succinate  (cytosol)
   Genes: WP_081677603.1

63. L-aspartate oxidase, EC 1.4.3.16
   L-Aspartate + O2 → H+ + Hydrogen peroxide + Iminoaspartate  (cytosol)
   Genes: WP_081677603.1

64. Biotin synthase (ala-L producing)
   L-Cysteine + Dethiobiotin → L-Alanine + Biotin + 2 H+  (cytosol)
   Genes: WP_035367914.1

65. Biotin synthase, EC 2.8.1.6
   Dethiobiotin + 2 Sulfur ⇌ Biotin + Hydrogen sulfide  (cytosol)

66. Biotin synthase, EC 2.8.1.6
   S-Adenosyl-L-methionine + Dethiobiotin + Sulfur → Biotin + 5'-Deoxyadenosine + H+ + L-Methionine  (cytosol)
   Genes: WP_035367914.1

67. Chorismate pyruvate lyase, EC 4.1.3.40
   Chorismate → 4-Hydroxybenzoate + Pyruvate  (cytosol)

68. Hydroxybenzoate octaprenyltransferase, EC 2.5.1.39
   4-Hydroxybenzoate + All-trans-Octaprenyl diphosphate → 3-Octaprenyl-4-hydroxybenzoate + Diphosphate  (cytosol)
   Genes: WP_028083416.1

69. Octaprenyl-hydroxybenzoate decarboxylase, EC 4.1.1.98
   3-Octaprenyl-4-hydroxybenzoate + H+ → 2-Octaprenylphenol + CO2  (cytosol)
   Genes: WP_028083720.1 or WP_028084749.1

70. 2-Octaprenylphenol hydroxylase
   2-Octaprenylphenol + 0.5 O2 → 2-Octaprenyl-6-hydroxyphenol  (cytosol)
   Genes: WP_028083060.1 or WP_028083487.1

71. 3,4-Dihydroxy-2-butanone-4-phosphate synthase, EC 4.1.99.12
   D-Ribulose 5-phosphate → 3,4-dihydroxy-2-butanone 4-phosphate + Formate + H+  (cytosol)
   Genes: WP_028084572.1

72. 2,3-dihydroxybenzoylserine hydrolase
   2,3-dihydroxybenzoylserine + H2O → 2,3-Dihydroxybenzoate + L-Serine  (cytosol)

73. 2,3-dihydroxybenzoate adenylate synthase, EC 2.7.7.58
   2,3-Dihydroxybenzoate + ATP + H+ → (2,3-Dihydroxybenzoyl)adenylate + Diphosphate  (cytosol)

74. Enterochelin synthase
   3 (2,3-Dihydroxybenzoyl)adenylate + 3 L-seryl-AMP → 6 AMP + Enterochelin + 6 H+  (cytosol)

75. (L-seryl)adenylate synthase
   ATP + H+ + L-Serine ⇌ Diphosphate + L-seryl-AMP  (cytosol)
   Genes: WP_028085398.1

76. 1-hydroxy-2-methyl-2-(E)-butenyl 4-diphosphate reductase (dmpp), EC 1.17.1.2
   H+ + 1-hydroxy-2-methyl-2-(E)-butenyl 4-diphosphate + NADH → Dimethylallyl diphosphate + H2O + NAD+  (cytosol)
   Genes: WP_028082122.1

77. Dimethylallyltranstransferase, EC 2.5.1.1
   Dimethylallyl diphosphate + Isopentenyl diphosphate → Geranyl diphosphate + Diphosphate  (cytosol)
   Genes: WP_028083499.1 or WP_028085285.1

78. Geranyltranstransferase, EC 2.5.1.10
   Geranyl diphosphate + Isopentenyl diphosphate → Farnesyl diphosphate + Diphosphate  (cytosol)
   Genes: WP_028082748.1 or WP_028083499.1

79. Octaprenyl pyrophosphate synthase, EC 2.5.1.90
   Farnesyl diphosphate + 5 Isopentenyl diphosphate → All-trans-Octaprenyl diphosphate + 5 Diphosphate  (cytosol)
   Genes: WP_028083499.1

80. Isopentenyl-diphosphate D-isomerase, EC 5.3.3.2
   Isopentenyl diphosphate ⇌ Dimethylallyl diphosphate  (cytosol)
   Genes: WP_028085321.1

81. GDP diphosphokinase, EC 2.7.6.5
   ATP + GDP → AMP + H+ + Guanosine 3',5'-bis(diphosphate)  (cytosol)
   Genes: WP_028083350.1

82. Guanosine-3',5'-bis(diphosphate) 3'-diphosphatase, EC 3.1.7.2
   H2O + Guanosine 3',5'-bis(diphosphate) → GDP + Diphosphate  (cytosol)

83. Glutathione hydralase (periplasmic), EC 3.4.19, 3.4.19.13
   Reduced glutathione + H2O → Cys-Gly + L-Glutamate  (periplasm)
   Genes: WP_028084166.1

84. GTP cyclohydrolase I, EC 3.5.4.16
   GTP + H2O → 2-Amino-4-hydroxy-6-(erythro-1,2,3-trihydroxypropyl)dihydropteridine triphosphate + Formate + H+  (cytosol)
   Genes: WP_028084878.1 or WP_028085295.1

85. Dihydroneopterin triphosphate pyrophosphatase, EC 3.6.1.67
   2-Amino-4-hydroxy-6-(erythro-1,2,3-trihydroxypropyl)dihydropteridine triphosphate + H2O → Dihydroneopterin monophosphate + H+ + Diphosphate  (cytosol)
   Genes: WP_028083701.1 or WP_028084707.1

86. Dihydroneopterin monophosphate dephosphorylase, EC 3.6.1.-
   Dihydroneopterin monophosphate + H2O → Dihydroneopterin + Phosphate  (cytosol)
   Genes: WP_028083701.1 or WP_028084280.1

87. GTP diphosphokinase, EC 2.7.6.5
   ATP + GTP → AMP + Guanosine 3'-diphosphate 5'-triphosphate + H+  (cytosol)
   Genes: WP_028083350.1

88. Guanosine 3'-diphosphate 5'-triphosphate 3'-diphosphatase, EC 3.1.7.2
   Guanosine 3'-diphosphate 5'-triphosphate + H2O → GTP + Diphosphate  (cytosol)

89. Hydroxymethylpyrimidine kinase (ATP), EC 2.7.1.49
   4-Amino-5-hydroxymethyl-2-methylpyrimidine + ATP → 4-Amino-2-methyl-5-phosphomethylpyrimidine + ADP + H+  (cytosol)

90. Phosphomethylpyrimidine kinase, EC 2.7.4.7
   4-Amino-2-methyl-5-phosphomethylpyrimidine + ATP → 2-Methyl-4-amino-5-hydroxymethylpyrimidine diphosphate + ADP  (cytosol)

91. Isochorismate synthase, EC 5.4.4.2
   Chorismate ⇌ Isochorismate  (cytosol)
   Genes: WP_028084272.1

92. 1-hydroxy-2-methyl-2-(E)-butenyl 4-diphosphate reductase (ipdp), EC 1.17.1.2
   H+ + 1-hydroxy-2-methyl-2-(E)-butenyl 4-diphosphate + NADH → H2O + Isopentenyl diphosphate + NAD+  (cytosol)
   Genes: WP_028082122.1

93. Lipoyl(octanoyl) transferase
   H+ + Octanoyl-ACP (n-C8:0ACP) → Acyl carrier protein + Octanoate (protein bound)  (cytosol)
   Genes: WP_028082581.1

94. Lipoate synthase
   [4Fe-4S] iron-sulfur cluster + 2 S-Adenosyl-L-methionine + H+ + NAD+ + Octanoate (protein bound) → [2Fe-2S] iron-sulfur cluster + 2 5'-Deoxyadenosine + 2 Fe2+ + Lipoate (protein bound) + 2 L-Methionine + NADH  (cytosol)
   Genes: WP_028084227.1

95. Biotin synthase
   [2Fe-2S] iron-sulfur cluster + S-Adenosyl-L-methionine + Dethiobiotin → [2Fe-1S] desulfurated iron-sulfur cluster + Biotin + 5'-Deoxyadenosine + H+ + L-Methionine  (cytosol)
   Genes: WP_035367914.1

96. ISC [2Fe-2S] regeneration
   [2Fe-1S] desulfurated iron-sulfur cluster + IscS with bound sulfur + IscU scaffold protein → 4 H+ + IscS sulfur acceptor protein + IscU with bound [2Fe-2S] cluster  (cytosol)
   Genes: (WP_028084088.1 and WP_028084371.1) or (WP_028084371.1 and WP_028084372.1)

97. ISC Cysteine desulfuration
   L-Cysteine + IscS sulfur acceptor protein → L-Alanine + IscS with bound sulfur  (cytosol)
   Genes: WP_028082962.1 or WP_028084088.1 or WP_028084372.1

98. ISC [2Fe-2S] Synthesis II
   FADH2 + 2 Fe2+ + 2 IscS with bound sulfur + IscU with bound [2Fe-2S] cluster → FAD + 6 H+ + 2 IscS sulfur acceptor protein + IscU with two bound [2Fe-2S] clusters  (cytosol)
   Genes: (WP_028084088.1 and WP_028084371.1) or (WP_028084371.1 and WP_028084372.1)

99. ISC [4Fe-4S] Reduction
   FADH2 + 2 H+ + IscU with two bound [2Fe-2S] clusters → FAD + IscU with bound [4Fe-4S] cluster  (cytosol)
   Genes: (WP_028084088.1 and WP_028084371.1) or (WP_028084371.1 and WP_028084372.1)

100. ISC [4Fe-4S] Transfer
   4 H+ + IscU with bound [4Fe-4S] cluster → [4Fe-4S] iron-sulfur cluster + IscU scaffold protein  (cytosol)
   Genes: (WP_028084088.1 and WP_028084371.1) or (WP_028084371.1 and WP_028084372.1)

101. ISC [2Fe-2S] Transfer
   4 H+ + IscU with bound [2Fe-2S] cluster → [2Fe-2S] iron-sulfur cluster + IscU scaffold protein  (cytosol)
   Genes: (WP_028084088.1 and WP_028084371.1) or (WP_028084371.1 and WP_028084372.1)

102. SUF [2Fe-2S] regeneration
   [2Fe-1S] desulfurated iron-sulfur cluster + ATP + H2O + SufBCD scaffold complex + SufSE with bound sulfur → ADP + 5 H+ + Phosphate + SufBCD with bound [2Fe-2S] cluster + SufSE sulfur acceptor complex  (cytosol)
   Genes: (WP_028082493.1 and WP_028082494.1 and WP_028082495.1 and WP_028083051.1 and WP_028083228.1) or (WP_028082493.1 and WP_028082494.1 and WP_028082495.1 and WP_028083051.1 and WP_028083349.1)

103. SUF [2Fe-2S] Transfer
   4 H+ + SufBCD with bound [2Fe-2S] cluster → [2Fe-2S] iron-sulfur cluster + SufBCD scaffold complex  (cytosol)

104. SUF Cysteine desulfuration
   L-Cysteine + SufSE sulfur acceptor complex → L-Alanine + SufSE with bound sulfur  (cytosol)
   Genes: (WP_028083051.1 and WP_028083228.1) or (WP_028083051.1 and WP_028083349.1)

105. 3-methyl-2-oxobutanoate hydroxymethyltransferase, EC 2.1.2.11
   3-Methyl-2-oxobutanoate + H2O + 5,10-Methylenetetrahydrofolate → 2-Dehydropantoate + 5,6,7,8-Tetrahydrofolate  (cytosol)
   Genes: WP_028082358.1

106. 2-dehydropantoate 2-reductase, EC 1.1.1.169
   2-Dehydropantoate + H+ + NADPH → NADP+ + (R)-Pantoate  (cytosol)
   Genes: WP_028082752.1

107. NAD diphosphatase, EC 3.6.1.9
   H2O + NAD+ → AMP + 2 H+ + NMN  (cytosol)
   Genes: WP_028085357.1

108. NMN nucleosidase, EC 3.2.2.14
   H2O + NMN → H+ + Nicotinamide + Alpha-D-Ribose 5-phosphate  (cytosol)

109. Nicotinamidase, EC 3.5.1.19
   H2O + Nicotinamide → Nicotinate + Ammonium  (cytosol)
   Genes: WP_028082230.1

110. NAD kinase, EC 2.7.1.23
   ATP + NAD+ → ADP + H+ + NADP+  (cytosol)
   Genes: WP_028085086.1 or WP_028085343.1

111. Nmn hydrolysis, EC 3.1.3.5
   H2O + NMN → Phosphate + N Ribosylnicotinamide C11H15N2O5  (extracellular space)
   Genes: WP_028084944.1

112. Phosphopantothenoylcysteine decarboxylase, EC 4.1.1.36
   N-((R)-4-Phosphopantothenoyl)-L-cysteine + H+ → CO2 + Pantetheine 4'-phosphate  (cytosol)
   Genes: WP_028084548.1

113. Pantetheine-phosphate adenylyltransferase, EC 2.7.7.3
   ATP + H+ + Pantetheine 4'-phosphate → Dephospho-CoA + Diphosphate  (cytosol)
   Genes: WP_028083986.1

114. Dephospho-CoA kinase, EC 2.7.1.24
   ATP + Dephospho-CoA → ADP + CoA + H+  (cytosol)
   Genes: WP_028083328.1

Genes: WP_028082127.1, WP_028083453.1, WP_028085145.1, WP_028085078.1, WP_081677532.1, WP_081677603.1, WP_035367914.1, WP_028082334.1, WP_028083519.1, WP_028084190.1, WP_028083756.1, WP_028084572.1, WP_028083421.1, WP_028084567.1, WP_028083499.1, WP_028085285.1, WP_028082122.1, WP_028083701.1, WP_028084280.1, WP_028084707.1, WP_028083328.1, WP_028082752.1, WP_028085119.1, WP_028084435.1, WP_028082804.1, WP_028083452.1, WP_028083085.1, WP_028082175.1, WP_028083350.1, WP_028082658.1, WP_028083740.1, WP_028082748.1, WP_028084830.1, WP_028085174.1, WP_028084166.1, WP_028082850.1, WP_028084878.1, WP_028085295.1, WP_028083416.1, WP_028082156.1, WP_028084606.1, WP_028084088.1, WP_028084371.1, WP_028084372.1, WP_028084272.1, WP_028082962.1, WP_028085321.1, WP_028082581.1, WP_028084227.1, WP_028082791.1, WP_028084416.1, WP_028082358.1, WP_028085357.1, WP_028085086.1, WP_028085343.1, WP_028084944.1, WP_028082230.1, WP_028083895.1, WP_035367887.1, WP_028083720.1, WP_028084749.1, WP_028083060.1, WP_028083487.1, WP_028084936.1, WP_028084562.1, WP_028082262.1, WP_028083260.1, WP_035368245.1, WP_028083693.1, WP_028082689.1, WP_028082996.1, WP_028084839.1, WP_028084910.1, WP_028084548.1, WP_028083925.1, WP_028085029.1, WP_028083986.1, WP_028083952.1, WP_028083222.1, WP_028082840.1, WP_028082493.1, WP_028082494.1, WP_028082495.1, WP_028083051.1, WP_028083228.1, WP_028083349.1, WP_028085398.1, WP_028084269.1, WP_028084270.1, WP_028082355.1, WP_028084966.1, WP_028085441.1, WP_028082354.1, WP_035367777.1, WP_028083933.1